1,4-dihydroxy-2-naphthoate biosynthesis in Hymenobacter sediminicola

Class: Quinol/quinone metabolism. Proteins placed by automatic annotation (unreviewed entries).

Sub-pathway: 1,4-dihydroxy-2-naphthoate from chorismate
Step 2 of 7: 2-succinyl-5-enolpyruvyl-6-hydroxy-3-cyclohexene-1-carboxylic-acid synthase (EC 2.2.1.9). Genes: menD (H4317_06720, A0A7G7WAT8)
  isochorismate + 2-oxoglutarate + H(+) = 5-enolpyruvoyl-6-hydroxy-2-succinyl-cyclohex-3-ene-1-carboxylate + CO2 [RHEA:25593]
Step 6 of 7: 1,4-dihydroxy-2-naphthoyl-CoA synthase (EC 4.1.3.36). Genes: menB (H4317_06715, A0A7G7WAT7)
  2-succinylbenzoyl-CoA + H(+) = 1,4-dihydroxy-2-naphthoyl-CoA + H2O [RHEA:26562]
